Organism: Micromonospora violae. Proteins placed by automatic annotation (unreviewed entries).

Sub-pathway: UMP from uracil
Step 1 of 1: uracil phosphoribosyltransferase (EC 2.4.2.9). Genes: EV382_5917 (A0A4Q7ULW5)
  UMP + diphosphate = 5-phospho-alpha-D-ribose 1-diphosphate + uracil [RHEA:13017]

Pathway: UMP biosynthesis via salvage pathway (pyrimidine metabolism) in Micromonospora violae.
